L-phenylalanine biosynthesis in Mycolicibacterium celeriflavum

Class: Amino-acid biosynthesis. Proteins placed by automatic annotation (unreviewed entries).

Sub-pathway: phenylpyruvate from prephenate
Step 1 of 1: prephenate dehydratase (EC 4.2.1.51). Genes: pheA (MCEL_33970, A0A1X0C1X1)
  prephenate + H(+) = 3-phenylpyruvate + CO2 + H2O [RHEA:21648]
